# Predicted complex GAREM1-OR6Q1
Organism: Homo sapiens
Complex Portal accession: CPX-22393

Components:
1. OR6Q1 (Olfactory receptor 6Q1, UniProt Q8NGQ2)
2. GAREM1 (GRB2-associated and regulator of MAPK protein 1, UniProt Q9H706)

hu.MAP: huMAP3_05996.1
Evidence: machine learning method evidence used in automatic assertion (ECO:0008004)